# Cytoskeleton organisation > microfilament network > actin polymerisation > SCAR/WAVE ARP2/3-activating complex > component ABIL

Organism: Ceratophyllum demersum
Source: MapMan bin assignment (PLAZA 5.0)

Genes assigned to this bin (4):
- CDE04G2951
- CDE09G0404
- CDE02G1943
- CDE08G1631

Identifier: 20.2.2.2.5
Parent bin: Cytoskeleton organisation > microfilament network > actin polymerisation > SCAR/WAVE ARP2/3-activating complex
